Organism: Helianthus annuus
Source: MapMan bin assignment (PLAZA 5.0)

Genes assigned to this bin (1):
- HanXRQChr14g0432851

MapMan bin: Solute transport > carrier-mediated transport > APC superfamily > NCS-1 family > nucleobase cation transporter (PLUTO)
Identifier: 24.2.3.2.1
Parent bin: Solute transport > carrier-mediated transport > APC superfamily > NCS-1 family
